Glyoxylate and dicarboxylate metabolism - Marinobacterium aestuarii
KEGG pathway mars00630
Organism: Marinobacterium aestuarii (Prokaryotes > Bacteria > other Gammaproteobacteria > Marinobacterium)
Projected from a reference pathway through KEGG orthologs, so not all of it need apply to this organism.
Class: Metabolism > Carbohydrate metabolism

Glyoxylate cycle (module M00012, complete in this genome)
(1) Acetyl-CoA + Oxaloacetate <=> Citrate. Citrate + CoA <=> Acetyl-CoA + H2O + Oxaloacetate (R00351, EC 2.3.3.1, 2.3.3.5). Catalysed by citrate synthase: A8C75_07485, A8C75_14620; 2-methylcitrate synthase: A8C75_09230.
(2) Citrate <=> cis-Aconitate. Citrate <=> cis-Aconitate + H2O (R01325, EC 4.2.1.3). Catalysed by aconitate hydratase: A8C75_17240; aconitate hydratase 2 / 2-methylisocitrate dehydratase: A8C75_12715.
(3) cis-Aconitate <=> Isocitrate. Isocitrate <=> cis-Aconitate + H2O (R01900, EC 4.2.1.3). Catalysed by aconitate hydratase: A8C75_17240; aconitate hydratase 2 / 2-methylisocitrate dehydratase: A8C75_12715.
(4) Isocitrate => Glyoxylate. Isocitrate <=> Succinate + Glyoxylate (R00479, EC 4.1.3.1). Catalysed by isocitrate/methylisocitrate lyase: A8C75_16070.
(5) Acetyl-CoA + Glyoxylate <=> (S)-Malate. (S)-Malate + CoA <=> Acetyl-CoA + H2O + Glyoxylate (R00472, EC 2.3.3.9). Catalysed by malate synthase: A8C75_01825, A8C75_12400.
(6) (S)-Malate <=> Oxaloacetate. (S)-Malate + NAD+ <=> Oxaloacetate + NADH + H+ (R00342, EC 1.1.1.37). Catalysed by malate dehydrogenase: A8C75_07480, A8C75_09385.

Photorespiration (module M00532, partly present)
(1) D-Ribulose 1,5-bisphosphate => 2-Phosphoglycolate + 3-Phospho-D-glycerate. Reaction R03140. No gene is listed for this step.
(2) 2-Phosphoglycolate => Glycolate. 2-Phosphoglycolate + H2O <=> Glycolate + Orthophosphate (R01334, EC 3.1.3.18). Catalysed by phosphoglycolate phosphatase: A8C75_04555, A8C75_09305.
(3) Glycolate + Oxygen <=> Glyoxylate + Hydrogen peroxide (R00475, EC 1.1.3.15). Catalysed by glycolate dehydrogenase FAD-linked subunit: A8C75_12390; glycolate dehydrogenase FAD-binding subunit: A8C75_12385; glycolate dehydrogenase iron-sulfur subunit: A8C75_12380.
(4) Hydrogen peroxide => Oxygen. Reaction R00009. No gene is listed for this step.
(5) From the product of step 3: Glyoxylate + L-Glutamate => 2-Oxoglutarate + Glycine. Glycine + 2-Oxoglutarate <=> Glyoxylate + L-Glutamate (R00372, EC 2.6.1.44). Catalysed by alanine-glyoxylate transaminase / serine-glyoxylate transaminase / serine-pyruvate transaminase: A8C75_17735.
- Alternative to step 5: Glyoxylate => Glycine. L-Alanine + Glyoxylate <=> Pyruvate + Glycine (R00369, EC 2.6.1.44). Catalysed by alanine-glyoxylate transaminase / serine-glyoxylate transaminase / serine-pyruvate transaminase: A8C75_17735.
(6) Glycine => L-Serine. 5,10-Methylenetetrahydrofolate + Glycine + H2O <=> Tetrahydrofolate + L-Serine (R00945, EC 2.1.2.1). Catalysed by glycine hydroxymethyltransferase: glyA (A8C75_02050), glyA (A8C75_03070), glyA (A8C75_14200).
(7) L-Serine + Glyoxylate <=> Hydroxypyruvate + Glycine (R00588, EC 2.6.1.45). Catalysed by alanine-glyoxylate transaminase / serine-glyoxylate transaminase / serine-pyruvate transaminase: A8C75_17735.
(8) Hydroxypyruvate => D-Glycerate. D-Glycerate + NAD+ <=> Hydroxypyruvate + NADH + H+ (R01388, EC 1.1.1.29, 1.1.1.81). Catalysed by glycerate dehydrogenase: A8C75_00475, A8C75_07845; glyoxylate/hydroxypyruvate reductase: A8C75_06530. Alternatively: D-Glycerate + NADP+ <=> Hydroxypyruvate + NADPH + H+ (R01392, EC 1.1.1.79, 1.1.1.81). Catalysed by glyoxylate/hydroxypyruvate reductase: A8C75_06530.
(9) D-Glycerate => 3-Phospho-D-glycerate. ATP + D-Glycerate <=> ADP + 3-Phospho-D-glycerate (R01514, EC 2.7.1.31). Catalysed by D-glycerate 3-kinase: A8C75_18375.
(10) From the product of step 7: Glycine => Ammonia. Glycine + Tetrahydrofolate + NAD+ <=> 5,10-Methylenetetrahydrofolate + Ammonia + CO2 + NADH + H+ (R01221, EC 1.4.1.27). Catalysed by glycine cleavage system P protein (glycine dehydrogenase): A8C75_14190; dihydrolipoyl dehydrogenase: A8C75_07520; glycine cleavage system T protein (aminomethyltransferase): gcvT (A8C75_14220); glycine cleavage system H protein: A8C75_14195, A8C75_21605, A8C75_22690.

Further reactions
- Acetyl-CoA => Acetoacetyl-CoA. 2 Acetyl-CoA <=> CoA + Acetoacetyl-CoA (R00238, EC 2.3.1.9). Catalysed by acetyl-CoA C-acetyltransferase: A8C75_06910, A8C75_10520, A8C75_22200.
- Acetoacetyl-CoA => (R)-3-Hydroxybutanoyl-CoA. (R)-3-Hydroxybutanoyl-CoA + NADP+ <=> Acetoacetyl-CoA + NADPH + H+ (R01977, EC 1.1.1.36). Catalysed by acetoacetyl-CoA reductase: A8C75_05390.
- (R)-3-Hydroxybutanoyl-CoA => Crotonoyl-CoA. (R)-3-Hydroxybutanoyl-CoA <=> Crotonoyl-CoA + H2O (R03027, EC 4.2.1.55). Catalysed by 3-hydroxybutyryl-CoA dehydratase: A8C75_09500.
- Glyoxylate => 2-Hydroxy-3-oxopropanoate. 2 Glyoxylate <=> 2-Hydroxy-3-oxopropanoate + CO2 (R00013, EC 4.1.1.47). Catalysed by tartronate-semialdehyde synthase: A8C75_12460, A8C75_21220.
- Formate <=> CO2. Formate + NAD+ <=> H+ + CO2 + NADH (R00519, EC 1.17.1.9). Catalysed by formate dehydrogenase major subunit: A8C75_09690; formate dehydrogenase iron-sulfur subunit: A8C75_09695; formate dehydrogenase subunit delta: A8C75_09680; formate dehydrogenase subunit gamma: A8C75_09700.
- Glycolaldehyde <=> Glycolate. Glycolaldehyde + NAD+ + H2O <=> Glycolate + NADH + H+ (R01333, EC 1.2.1.21). Catalysed by lactaldehyde dehydrogenase / glycolaldehyde dehydrogenase: A8C75_13430.
- Glycolate <=> Glyoxylate. Glycolate + NADP+ <=> Glyoxylate + NADPH + H+ (R00465, EC 1.1.1.79). Catalysed by glyoxylate/hydroxypyruvate reductase: A8C75_06530.
- Glycolate => Glyoxylate. Glycolate + Acceptor <=> Glyoxylate + Reduced acceptor (R00476, EC 1.1.99.14). Catalysed by glycolate dehydrogenase FAD-linked subunit: A8C75_12390; glycolate dehydrogenase FAD-binding subunit: A8C75_12385; glycolate dehydrogenase iron-sulfur subunit: A8C75_12380.
- Glycolate <=> Glyoxylate. Glycolate + NAD+ <=> Glyoxylate + NADH + H+ (R00717, EC 1.1.1.29). Catalysed by glycerate dehydrogenase: A8C75_00475, A8C75_07845.
- L-Glutamate => L-Glutamine. ATP + L-Glutamate + Ammonia <=> ADP + Orthophosphate + L-Glutamine (R00253, EC 6.3.1.2). Catalysed by glutamine synthetase: A8C75_01710, A8C75_11510, A8C75_16180, A8C75_20590, A8C75_22610.
- Hydroxypyruvate <=> 2-Hydroxy-3-oxopropanoate (R01394, EC 5.3.1.22). Catalysed by hydroxypyruvate isomerase: A8C75_12465, A8C75_21225.
- D-Glycerate <=> 2-Hydroxy-3-oxopropanoate. D-Glycerate + NAD+ <=> 2-Hydroxy-3-oxopropanoate + NADH + H+ (R01745, EC 1.1.1.60). Catalysed by 2-hydroxy-3-oxopropionate reductase: A8C75_09410, A8C75_12470, A8C75_21230.
- D-Glycerate <=> 2-Hydroxy-3-oxopropanoate. D-Glycerate + NADP+ <=> 2-Hydroxy-3-oxopropanoate + NADPH + H+ (R01747, EC 1.1.1.60). Catalysed by 2-hydroxy-3-oxopropionate reductase: A8C75_09410, A8C75_12470, A8C75_21230.
- D-Glycerate => 2-Phospho-D-glycerate. D-Glycerate + ATP <=> 2-Phospho-D-glycerate + ADP (R08572, EC 2.7.1.165). Catalysed by glycerate 2-kinase: A8C75_16245.
- Acetate => Acetyl-CoA. ATP + Acetate + CoA <=> AMP + Diphosphate + Acetyl-CoA (R00235, EC 6.2.1.1). Catalysed by acetyl-CoA synthetase: A8C75_04115, A8C75_10355.
- (R,R)-Tartaric acid <=> Oxaloacetate. (R,R)-Tartaric acid <=> Oxaloacetate + H2O (R00339, EC 4.2.1.32). Catalysed by L(+)-tartrate dehydratase alpha subunit: A8C75_13550; L(+)-tartrate dehydratase beta subunit: A8C75_13555.
- 4-Hydroxy-2-oxoglutarate <=> Pyruvate + Glyoxylate (R00470, EC 4.1.3.42). Catalysed by 2-dehydro-3-deoxyphosphogluconate aldolase / (4S)-4-hydroxy-2-oxoglutarate aldolase: A8C75_11090.
- N-Formylderivatives => Formate. N-Formyl-L-glutamate + H2O <=> Formate + L-Glutamate (R00525, EC 3.5.1.68). Catalysed by N-formylglutamate deformylase: A8C75_14730.
- N-Formylderivatives => Formate. 10-Formyltetrahydrofolate + H2O <=> Formate + Tetrahydrofolate (R00944, EC 3.5.1.10). Catalysed by formyltetrahydrofolate deformylase: A8C75_03095, A8C75_05475.
- N-Formylderivatives => Formate. L-Formylkynurenine + H2O <=> Formate + L-Kynurenine (R01959, EC 3.5.1.9). Catalysed by arylformamidase: A8C75_04885.
- meso-Tartaric acid <=> 2-Hydroxy-3-oxosuccinate. meso-Tartaric acid + NAD+ <=> 2-Hydroxy-3-oxosuccinate + NADH + H+ (R02545, EC 1.1.1.93). Catalysed by tartrate dehydrogenase/decarboxylase / D-malate dehydrogenase: A8C75_13540, A8C75_19490.
- (R,R)-Tartaric acid <=> 2-Hydroxy-3-oxosuccinate. (R,R)-Tartaric acid + NAD+ <=> 2-Hydroxy-3-oxosuccinate + NADH + H+ (R06180, EC 1.1.1.93). Catalysed by tartrate dehydrogenase/decarboxylase / D-malate dehydrogenase: A8C75_13540, A8C75_19490.

Compounds on the reference map, across all species
Oxygen; CO2; Ammonia; Pyruvate; Acetyl-CoA; L-Glutamate; 2-Oxoglutarate; Hydrogen peroxide; Acetate; Oxaloacetate; Glycine; Succinate; Glyoxylate; L-Aspartate; Formate; L-Glutamine; L-Serine; Succinyl-CoA; Propanoyl-CoA; Glycerone phosphate; Butanoyl-CoA; (S)-Malate; Citrate; Glycolate; Hydroxypyruvate; 3-Phospho-D-glycerate; Oxalate; D-Glycerate; Glycolaldehyde; Isocitrate; Oxalyl-CoA; Acetoacetyl-CoA; cis-Aconitate; meso-Tartaric acid; 2-Phospho-D-glycerate; (S)-Methylmalonyl-CoA; Formyl-CoA; Crotonoyl-CoA; Pentanoyl-CoA; (R,R)-Tartaric acid; Dihydroxyfumarate; 2-Phosphoglycolate; 4-Hydroxy-2-oxoglutarate; 2-Hydroxy-3-oxopropanoate; D-Ribulose 1,5-bisphosphate; (R)-Methylmalonyl-CoA; Ethylene glycol; Mesaconate; 3-Ethylmalate; 3-Oxalomalate; 3-Propylmalate; Formyl phosphate; 2-Hydroxy-3-oxoadipate; 2-Hydroxy-3-oxosuccinate; trans-2,3-Epoxysuccinate; (R)-3-Hydroxybutanoyl-CoA; L-threo-3-Methylaspartate; L-Malyl-CoA; Iminoaspartate; L-erythro-3-Methylmalyl-CoA; 2-Methylfumaryl-CoA; N-Formylderivatives; (2S)-Ethylmalonyl-CoA; (2S)-Methylsuccinyl-CoA; D-erythro-3-Hydroxyaspartate; (2R)-Ethylmalonyl-CoA; D-Ribulose 1-phosphate

Modules complete in this genome
- Glyoxylate cycle (M00012)
- Glycine cleavage system (M00621)

Related pathways
- Glycolysis / Gluconeogenesis; Citrate cycle (TCA cycle); Pentose phosphate pathway; Ascorbate and aldarate metabolism; Fatty acid degradation; Purine metabolism; Alanine, aspartate and glutamate metabolism; Glycine, serine and threonine metabolism; Cysteine and methionine metabolism; Pyruvate metabolism; Carbon fixation by Calvin cycle; Vitamin B6 metabolism; Nitrogen metabolism
